Aminoacyl-tRNA biosynthesis - Strigops habroptila (Kakapo)
KEGG pathway shab00970
Organism: Strigops habroptila (Kakapo) (Eukaryotes > Animals > Birds > Psittaciformes)
Projected from a reference pathway through KEGG orthologs, so not all of it need apply to this organism.
Class: Genetic Information Processing > Translation

Reactions
L-Tyrosine => L-Tyrosyl-tRNA(Tyr). ATP + L-Tyrosine + tRNA(Tyr) <=> AMP + Diphosphate + L-Tyrosyl-tRNA(Tyr) (R02918, EC 6.1.1.1). Catalysed by tyrosyl-tRNA synthetase: YARS2 (115604862), YARS1 (115616149).
L-Alanine => L-Alanyl-tRNA. ATP + L-Alanine + tRNA(Ala) <=> AMP + Diphosphate + L-Alanyl-tRNA (R03038, EC 6.1.1.7). Catalysed by alanyl-tRNA synthetase: AARS2 (115614027).
L-Arginine => L-Arginyl-tRNA(Arg). ATP + L-Arginine + tRNA(Arg) <=> AMP + Diphosphate + L-Arginyl-tRNA(Arg) (R03646, EC 6.1.1.19). Catalysed by arginyl-tRNA synthetase: RARS2 (115610006), RARS1 (115616183).
L-Asparagine => L-Asparaginyl-tRNA(Asn). ATP + L-Asparagine + tRNA(Asn) <=> AMP + Diphosphate + L-Asparaginyl-tRNA(Asn) (R03648, EC 6.1.1.22). Catalysed by asparaginyl-tRNA synthetase: NARS1 (115603193), NARS2 (115603880).
L-Asparaginyl-tRNA(Asn) => L-Aspartyl-tRNA(Asn). L-Asparaginyl-tRNA(Asn) + L-Glutamate + Orthophosphate + ADP <=> L-Aspartyl-tRNA(Asn) + L-Glutamine + ATP + H2O (R04212, EC 6.3.5.6). Catalysed by aspartyl-tRNA(Asn)/glutamyl-tRNA(Gln) amidotransferase subunit A: QRSL1 (115609493); aspartyl-tRNA(Asn)/glutamyl-tRNA(Gln) amidotransferase subunit B: GATB (115610439); aspartyl-tRNA(Asn)/glutamyl-tRNA(Gln) amidotransferase subunit C: GATC (115614438).
L-Cysteine => L-Cysteinyl-tRNA(Cys). ATP + L-Cysteine + tRNA(Cys) <=> AMP + Diphosphate + L-Cysteinyl-tRNA(Cys) (R03650, EC 6.1.1.16). Catalysed by cysteinyl-tRNA synthetase: CARS2 (115604570), CARS1 (115607701).
L-Glutamine => Glutaminyl-tRNA. ATP + L-Glutamine + tRNA(Gln) <=> AMP + Diphosphate + Glutaminyl-tRNA (R03652, EC 6.1.1.18). Catalysed by glutaminyl-tRNA synthetase: QARS1 (115614898).
Glutaminyl-tRNA => L-Glutamyl-tRNA(Gln). Glutaminyl-tRNA + L-Glutamate + Orthophosphate + ADP <=> L-Glutamyl-tRNA(Gln) + L-Glutamine + ATP + H2O (R03905, EC 6.3.5.7). Catalysed by aspartyl-tRNA(Asn)/glutamyl-tRNA(Gln) amidotransferase subunit A: QRSL1; aspartyl-tRNA(Asn)/glutamyl-tRNA(Gln) amidotransferase subunit B: GATB; aspartyl-tRNA(Asn)/glutamyl-tRNA(Gln) amidotransferase subunit C: GATC.
Glycine => Glycyl-tRNA(Gly). ATP + Glycine + tRNA(Gly) <=> AMP + Diphosphate + Glycyl-tRNA(Gly) (R03654, EC 6.1.1.14). Catalysed by glycyl-tRNA synthetase: GARS1 (115609426).
L-Histidine => L-Histidyl-tRNA(His). ATP + L-Histidine + tRNA(His) <=> AMP + Diphosphate + L-Histidyl-tRNA(His) (R03655, EC 6.1.1.21). Catalysed by histidyl-tRNA synthetase: HARS1 (115615645), 115615646.
L-Isoleucine => L-Isoleucyl-tRNA(Ile). ATP + L-Isoleucine + tRNA(Ile) <=> AMP + Diphosphate + L-Isoleucyl-tRNA(Ile) (R03656, EC 6.1.1.5). Catalysed by isoleucyl-tRNA synthetase: IARS2 (115613945), IARS1 (115614868).
L-Leucine => L-Leucyl-tRNA. ATP + L-Leucine + tRNA(Leu) <=> AMP + Diphosphate + L-Leucyl-tRNA (R03657, EC 6.1.1.4). Catalysed by leucyl-tRNA synthetase: LARS1 (115615718), LARS2 (115619527).
L-Lysine => L-Lysyl-tRNA. ATP + L-Lysine + tRNA(Lys) <=> AMP + Diphosphate + L-Lysyl-tRNA (R03658, EC 6.1.1.6). Catalysed by lysyl-tRNA synthetase, class II: KARS1 (115601302).
L-Methionine => L-Methionyl-tRNA. ATP + L-Methionine + tRNA(Met) <=> AMP + Diphosphate + L-Methionyl-tRNA (R03659, EC 6.1.1.10). Catalysed by methionyl-tRNA synthetase: MARS2 (115613308), MARS1 (115618742).
L-Methionyl-tRNA + 10-Formyltetrahydrofolate <=> Tetrahydrofolate + N-Formylmethionyl-tRNA (R03940, EC 2.1.2.9). Catalysed by methionyl-tRNA formyltransferase: MTFMT (115612791).
L-Phenylalanine => L-Phenylalanyl-tRNA(Phe). ATP + L-Phenylalanine + tRNA(Phe) <=> AMP + Diphosphate + L-Phenylalanyl-tRNA(Phe) (R03660, EC 6.1.1.20). Catalysed by phenylalanyl-tRNA synthetase alpha chain: FARS2 (115610457); phenylalanyl-tRNA synthetase beta chain: FARSB (115611515).
L-Proline => L-Prolyl-tRNA(Pro). ATP + L-Proline + tRNA(Pro) <=> AMP + Diphosphate + L-Prolyl-tRNA(Pro) (R03661, EC 6.1.1.15). Catalysed by prolyl-tRNA synthetase: PARS2 (115611308); bifunctional glutamyl/prolyl-tRNA synthetase: EPRS1 (115613948).
L-Serine => L-Seryl-tRNA(Ser). ATP + L-Serine + tRNA(Ser) <=> AMP + Diphosphate + L-Seryl-tRNA(Ser) (R03662, EC 6.1.1.11). Catalysed by seryl-tRNA synthetase: SARS1 (115602402), SARS2 (115603346).
L-Threonine => L-Threonyl-tRNA(Thr). ATP + L-Threonine + tRNA(Thr) <=> AMP + Diphosphate + L-Threonyl-tRNA(Thr) (R03663, EC 6.1.1.3). Catalysed by threonyl-tRNA synthetase: TARS1 (115600751), TARS2 (115602583), TARS3 (115612991).
L-Tryptophan => L-Tryptophanyl-tRNA(Trp). ATP + L-Tryptophan + tRNA(Trp) <=> AMP + Diphosphate + L-Tryptophanyl-tRNA(Trp) (R03664, EC 6.1.1.2). Catalysed by tryptophanyl-tRNA synthetase: WARS2 (115601671), WARS1 (115607290).
L-Valine => L-Valyl-tRNA(Val). ATP + L-Valine + tRNA(Val) <=> AMP + Diphosphate + L-Valyl-tRNA(Val) (R03665, EC 6.1.1.9). Catalysed by valyl-tRNA synthetase: VARS2 (115618839), VARS1 (115618847).
L-Aspartate => L-Aspartyl-tRNA(Asp). tRNA(Asp) + L-Aspartate + ATP <=> L-Aspartyl-tRNA(Asp) + Diphosphate + AMP (R05577, EC 6.1.1.12). Catalysed by aspartyl-tRNA synthetase: DARS2 (115611872); aspartyl-tRNA synthetase: DARS1 (115608687).
L-Glutamate => L-Glutamyl-tRNA(Glu). tRNA(Glu) + L-Glutamate + ATP <=> L-Glutamyl-tRNA(Glu) + Diphosphate + AMP (R05578, EC 6.1.1.17). Catalysed by glutamyl-tRNA synthetase: EARS2 (115607263); bifunctional glutamyl/prolyl-tRNA synthetase: EPRS1.
L-Serine => L-Seryl-tRNA(Sec). ATP + L-Serine + tRNA(Sec) <=> AMP + Diphosphate + L-Seryl-tRNA(Sec) (R08218, EC 6.1.1.11). Catalysed by seryl-tRNA synthetase: SARS1, SARS2.
L-Seryl-tRNA(Sec) => O-Phosphoseryl-tRNA(Sec). L-Seryl-tRNA(Sec) + ATP <=> O-Phosphoseryl-tRNA(Sec) + ADP (R08223, EC 2.7.1.164). Catalysed by O-phosphoseryl-tRNA(Sec) kinase: PSTK (115608788).
O-Phosphoseryl-tRNA(Sec) => L-Selenocysteinyl-tRNA(Sec). O-Phosphoseryl-tRNA(Sec) + Selenophosphoric acid + H2O <=> L-Selenocysteinyl-tRNA(Sec) + 2 Orthophosphate (R08224, EC 2.9.1.2). Catalysed by O-phospho-L-seryl-tRNASec:L-selenocysteinyl-tRNA synthase: SEPSECS (115610607).
